One subsystem of AGORA2 Lactobacillus hilgardii ATCC 8290, a genome-scale metabolic model of Lactobacillus hilgardii ATCC 8290, version 2.01: 141 reactions and 22 genes (part 2 of 2).
Reactions are grouped by the subsystem they have in other AGORA2 strains.

70. Phosphatidylglycerol synthase (n-C14:1), EC 2.7.8.5
   CDP-1,2-ditetradec-7-enoylglycerol + Glycerol 3-phosphate -> CMP + proton + Phosphatidylglycerophosphate (ditetradec-7-enoyl, n-C14:1)  (cytoplasm)
   Genes: 525327.3.peg.1198
   MetaNetX MNXR69694

71. Lysophospholipase L1 (2-acylglycerophosphotidate, n-C14:1), EC 3.1.1.5
   1-tetradec-7-enoyl-sn-glycerol 3-phosphate + Water -> Glycerol 3-phosphate + proton + tetradecenoate (n-C14:1)  (cytoplasm)
   Genes: 525327.3.peg.1313
   MetaNetX MNXR69333

72. glycerol-3-phosphate acyltransferase (C16:0), EC 2.3.1.15
   Glycerol 3-phosphate + Palmitoyl-ACP (n-C16:0ACP) -> 1-hexadecanoyl-sn-glycerol 3-phosphate + acyl carrier protein  (cytoplasm)
   Genes: 525327.3.peg.846 and 525327.3.peg.862
   MetaNetX MNXR69067

73. 1-hexadecanoyl-sn-glycerol 3-phosphate O-acyltransferase (n-C16:0), EC 2.3.1.51
   1-hexadecanoyl-sn-glycerol 3-phosphate + Palmitoyl-ACP (n-C16:0ACP) -> acyl carrier protein + 1,2-dihexadecanoyl-sn-glycerol 3-phosphate  (cytoplasm)
   Genes: 525327.3.peg.1248
   MetaNetX MNXR81583

74. Lysophospholipase L1 (2-acylglycerophosphotidate, n-C16:0), EC 3.1.1.5
   1-hexadecanoyl-sn-glycerol 3-phosphate + Water -> Glycerol 3-phosphate + proton + Hexadecanoate (n-C16:0)  (cytoplasm)
   Genes: 525327.3.peg.1313
   MetaNetX MNXR69334

75. glycerol-3-phosphate acyltransferase (C16:1), EC 2.3.1.15
   Glycerol 3-phosphate + cis-hexadec-9-enoyl-[acyl-carrier protein] (n-C16:1) -> 1-hexadec-9-enoyl-sn-glycerol 3-phosphate + acyl carrier protein  (cytoplasm)
   Genes: 525327.3.peg.846 and 525327.3.peg.862
   MetaNetX MNXR82925

76. 1-hexadec-7-enoyl-sn-glycerol 3-phosphate O-acyltransferase (n-C16:1), EC 2.3.1.51
   1-hexadec-9-enoyl-sn-glycerol 3-phosphate + cis-hexadec-9-enoyl-[acyl-carrier protein] (n-C16:1) -> acyl carrier protein + 1,2-dihexadec-9-enoyl-sn-glycerol 3-phosphate  (cytoplasm)
   Genes: 525327.3.peg.1248
   MetaNetX MNXR81585

77. CDP-diacylglycerol synthetase (n-C16:1), EC 2.7.7.41
   CTP + proton + 1,2-dihexadec-9-enoyl-sn-glycerol 3-phosphate -> CDP-1,2-dihexadec-9-enoylglycerol + Diphosphate  (cytoplasm)
   Genes: 525327.3.peg.1259
   MetaNetX MNXR68652

78. Phosphatidylglycerol synthase (n-C16:1), EC 2.7.8.5
   CDP-1,2-dihexadec-9-enoylglycerol + Glycerol 3-phosphate -> CMP + proton + Phosphatidylglycerophosphate (dihexadec-9-enoyl, n-C16:1)  (cytoplasm)
   Genes: 525327.3.peg.1198
   MetaNetX MNXR69697

79. Lysophospholipase L1 (2-acylglycerophosphotidate, n-C16:1), EC 3.1.1.5
   1-hexadec-9-enoyl-sn-glycerol 3-phosphate + Water -> Glycerol 3-phosphate + proton + Hexadecenoate (n-C16:1)  (cytoplasm)
   Genes: 525327.3.peg.1313
   MetaNetX MNXR80380

80. glycerol-3-phosphate acyltransferase (C18:0), EC 2.3.1.15
   Glycerol 3-phosphate + Octadecanoyl-ACP (n-C18:0ACP) -> 1-octadecanoyl-sn-glycerol 3-phosphate + acyl carrier protein  (cytoplasm)
   Genes: 525327.3.peg.846 and 525327.3.peg.862
   MetaNetX MNXR82926

81. 1-octadecanoyl-sn-glycerol 3-phosphate O-acyltransferase (n-C18:0), EC 2.3.1.51
   1-octadecanoyl-sn-glycerol 3-phosphate + Octadecanoyl-ACP (n-C18:0ACP) -> acyl carrier protein + 1,2-dioctadecanoyl-sn-glycerol 3-phosphate  (cytoplasm)
   Genes: 525327.3.peg.1248
   MetaNetX MNXR81586

82. Lysophospholipase L1 (2-acylglycerophosphotidate, n-C18:0), EC 3.1.1.5
   1-octadecanoyl-sn-glycerol 3-phosphate + Water -> Glycerol 3-phosphate + proton + octadecanoate (n-C18:0)  (cytoplasm)
   Genes: 525327.3.peg.1313
   MetaNetX MNXR69336

83. glycerol-3-phosphate acyltransferase (C18:1), EC 2.3.1.15
   Glycerol 3-phosphate + cis-octadec-11-enoyl-[acyl-carrier protein] (n-C18:1) -> 1-octadec-11-enoyl-sn-glycerol 3-phosphate + acyl carrier protein  (cytoplasm)
   Genes: 525327.3.peg.846 and 525327.3.peg.862
   MetaNetX MNXR82928

84. 1-octadec-7-enoyl-sn-glycerol 3-phosphate O-acyltransferase (n-C18:1), EC 2.3.1.51
   1-octadec-11-enoyl-sn-glycerol 3-phosphate + cis-octadec-11-enoyl-[acyl-carrier protein] (n-C18:1) -> acyl carrier protein + 1,2-dioctadec-11-enoyl-sn-glycerol 3-phosphate  (cytoplasm)
   Genes: 525327.3.peg.1248
   MetaNetX MNXR81588

85. CDP-diacylglycerol synthetase (n-C18:1), EC 2.7.7.41
   CTP + proton + 1,2-dioctadec-11-enoyl-sn-glycerol 3-phosphate -> CDP-1,2-dioctadec-11-enoylglycerol + Diphosphate  (cytoplasm)
   Genes: 525327.3.peg.1259
   MetaNetX MNXR68654

86. Phosphatidylglycerol synthase (n-C18:1), EC 2.7.8.5
   CDP-1,2-dioctadec-11-enoylglycerol + Glycerol 3-phosphate -> CMP + proton + Phosphatidylglycerophosphate (dioctadec-11-enoyl, n-C18:1)  (cytoplasm)
   Genes: 525327.3.peg.1198
   MetaNetX MNXR69699

87. Lysophospholipase L1 (2-acylglycerophosphotidate, n-C18:1), EC 3.1.1.5
   1-octadec-11-enoyl-sn-glycerol 3-phosphate + Water -> Glycerol 3-phosphate + proton + octadecenoate (n-C18:1)  (cytoplasm)
   Genes: 525327.3.peg.1313
   MetaNetX MNXR69337

88. glycerol-3-phosphate cytidylyltransferase, EC 2.7.7.39
   CTP + Glycerol 3-phosphate + proton -> CDPglycerol + Diphosphate  (cytoplasm)
   Genes: 525327.3.peg.1640
   MetaNetX MNXR99874

89. Glycerol-3-Phosphate Dehydrogenase (NAD), EC 1.1.1.94
   Glycerol 3-phosphate + Nicotinamide adenine dinucleotide <-> Dihydroxyacetone phosphate + proton + Nicotinamide adenine dinucleotide - reduced  (cytoplasm)
   Genes: 525327.3.peg.1053
   MetaNetX MNXR2438

90. glycerol-3-phosphate dehydrogenase (NADP), EC 1.1.1.94
   Glycerol 3-phosphate + Nicotinamide adenine dinucleotide phosphate -> Dihydroxyacetone phosphate + proton + Nicotinamide adenine dinucleotide phosphate - reduced  (cytoplasm)
   Genes: 525327.3.peg.1053
   Rhea 11099; KEGG R00844; MetaNetX MNXR99877

91. diacylglycerol kinase (n-C12:0), EC 2.7.1.107
   1,2-Diacyl-sn-glycerol (didodecanoyl, n-C12:0) + ATP -> ADP + proton + 1,2-didodecanoyl-sn-glycerol 3-phosphate  (cytoplasm)
   Genes: 525327.3.peg.1302
   MetaNetX MNXR94179

92. diacylglycerol kinase (n-C14:0), EC 2.7.1.107
   1,2-Diacyl-sn-glycerol (ditetradecanoyl, n-C14:0) + ATP -> ADP + proton + 1,2-ditetradecanoyl-sn-glycerol 3-phosphate  (cytoplasm)
   Genes: 525327.3.peg.1302
   MetaNetX MNXR94180

93. diacylglycerol kinase (n-C14:1), EC 2.7.1.107
   1,2-Diacyl-sn-glycerol (ditetradec-7-enoyl, n-C14:1) + ATP -> ADP + proton + 1,2-ditetradec-7-enoyl-sn-glycerol 3-phosphate  (cytoplasm)
   Genes: 525327.3.peg.1302
   MetaNetX MNXR94181

94. diacylglycerol kinase (n-C16:0), EC 2.7.1.107
   1,2-Diacyl-sn-glycerol (dihexadecanoyl, n-C16:0) + ATP -> ADP + proton + 1,2-dihexadecanoyl-sn-glycerol 3-phosphate  (cytoplasm)
   Genes: 525327.3.peg.1302
   MetaNetX MNXR82117

95. diacylglycerol kinase (n-C16:1), EC 2.7.1.107
   1,2-Diacyl-sn-glycerol (dihexadec-9-enoyl, n-C16:1) + ATP -> ADP + proton + 1,2-dihexadec-9-enoyl-sn-glycerol 3-phosphate  (cytoplasm)
   Genes: 525327.3.peg.1302
   MetaNetX MNXR94182

96. diacylglycerol kinase (n-C18:0), EC 2.7.1.107
   1,2-Diacyl-sn-glycerol (dioctadecanoyl, n-C18:0) + ATP -> ADP + proton + 1,2-dioctadecanoyl-sn-glycerol 3-phosphate  (cytoplasm)
   Genes: 525327.3.peg.1302
   MetaNetX MNXR94183

97. diacylglycerol kinase (n-C18:1), EC 2.7.1.107
   1,2-Diacyl-sn-glycerol (dioctadec-11-enoyl, n-C18:1) + ATP -> ADP + proton + 1,2-dioctadec-11-enoyl-sn-glycerol 3-phosphate  (cytoplasm)
   Genes: 525327.3.peg.1302
   MetaNetX MNXR94184

98. Glycerophosphodiester Phosphodiesterase (Glycerophosphocholine), EC 3.1.4.2, 3.1.4.46
   sn-Glycero-3-phosphocholine + Water -> Choline + Glycerol 3-phosphate + proton  (cytoplasm)
   Genes: 525327.3.peg.101 or 525327.3.peg.106 or 525327.3.peg.1173 or 525327.3.peg.1721 or 525327.3.peg.900
   Rhea 16064; KEGG R01030; MetaNetX MNXR100410

99. anteisoheptadecanoyl-Diacylglycerol kinase, EC 2.7.1.107
   1,2-Dianteisoheptadecanoyl-sn-glycerol + ATP -> ADP + proton + 1,2-dianteisoheptadecanoyl-sn-glycerol 3-phosphate (14-methyl-hexadecanoyl, anteiso-C17)  (cytoplasm)
   Genes: 525327.3.peg.1302
   MetaNetX MNXR28711

100. anteisopentadecanoyl-Diacylglycerol kinase, EC 2.7.1.107
   1,2-Dianteisopentadecanoyl-sn-glycerol + ATP -> ADP + proton + 1,2-dianteisopentadecanoyl-sn-glycerol 3-phosphate (12-methyl-tetradecanoyl, anteiso-C15)  (cytoplasm)
   Genes: 525327.3.peg.1302
   MetaNetX MNXR28714

101. isoheptadecanoyl-Diacylglycerol kinase, EC 2.7.1.107
   1,2-Diisoheptadecanoyl-sn-glycerol + ATP -> ADP + proton + 1,2-diisoheptadecanoyl-sn-glycerol 3-phosphate (15-methyl-hexadecanoyl, iso-C17)  (cytoplasm)
   Genes: 525327.3.peg.1302
   MetaNetX MNXR28710

102. isohexadecanoyl-Diacylglycerol kinase, EC 2.7.1.107
   1,2-Diisohexadecanoyl-sn-glycerol + ATP -> ADP + proton + 1,2-diisohexadecanoyl-sn-glycerol 3-phosphate (14-methyl-pentadecanoyl, iso-C16)  (cytoplasm)
   Genes: 525327.3.peg.1302
   MetaNetX MNXR28715

103. isopentadecanoyl-Diacylglycerol kinase, EC 2.7.1.107
   1,2-Diisopentadecanoyl-sn-glycerol + ATP -> ADP + proton + 1,2-diisopentadecanoyl-sn-glycerol 3-phosphate (13-methyl-tetradecanoyl, iso-C15)  (cytoplasm)
   Genes: 525327.3.peg.1302
   MetaNetX MNXR28713

104. isotetradecanoyl-Diacylglycerol kinase, EC 2.7.1.107
   1,2-Diisotetradecanoyl-sn-glycerol + ATP -> ADP + proton + 1,2-diisotetradecanoyl-sn-glycerol 3-phosphate (12-methyl-tridecanoyl, iso-C14)  (cytoplasm)
   Genes: 525327.3.peg.1302
   MetaNetX MNXR28712

105. Lysophospholipase L1 (2-acylglycerophosphoethanolamine, n-C12:0), EC 3.1.1.5
   1-Acyl-sn-glycero-3-phosphoethanolamine (n-C12:0) + Water -> laurate + sn-Glycero-3-phosphoethanolamine + proton  (cytoplasm)
   Genes: 525327.3.peg.1313
   MetaNetX MNXR94194

106. Glycerophosphodiester phosphodiesterase (Glycerophosphoethanolamine), EC 3.1.4.46
   sn-Glycero-3-phosphoethanolamine + Water -> Ethanolamine + Glycerol 3-phosphate + proton  (cytoplasm)
   Genes: 525327.3.peg.101 or 525327.3.peg.106 or 525327.3.peg.1173 or 525327.3.peg.1721 or 525327.3.peg.900
   MetaNetX MNXR2803

107. Lysophospholipase L1 (2-acylglycerophosphoethanolamine, n-C14:0), EC 3.1.1.5
   1-Acyl-sn-glycero-3-phosphoethanolamine (n-C14:0) + Water -> sn-Glycero-3-phosphoethanolamine + proton + tetradecanoate (n-C14:0)  (cytoplasm)
   Genes: 525327.3.peg.1313
   MetaNetX MNXR3277

108. Lysophospholipase L1 (2-acylglycerophosphoethanolamine, n-C14:1), EC 3.1.1.5
   1-Acyl-sn-glycero-3-phosphoethanolamine (n-C14:1) + Water -> sn-Glycero-3-phosphoethanolamine + proton + tetradecenoate (n-C14:1)  (cytoplasm)
   Genes: 525327.3.peg.1313
   MetaNetX MNXR94195

109. Lysophospholipase L1 (2-acylglycerophosphoethanolamine, n-C16:0), EC 3.1.1.5
   1-Acyl-sn-glycero-3-phosphoethanolamine (n-C16:0) + Water -> sn-Glycero-3-phosphoethanolamine + proton + Hexadecanoate (n-C16:0)  (cytoplasm)
   Genes: 525327.3.peg.1313
   MetaNetX MNXR3279

110. Lysophospholipase L1 (2-acylglycerophosphoethanolamine, n-C16:1), EC 3.1.1.5
   1-Acyl-sn-glycero-3-phosphoethanolamine (n-C16:1) + Water -> sn-Glycero-3-phosphoethanolamine + proton + Hexadecenoate (n-C16:1)  (cytoplasm)
   Genes: 525327.3.peg.1313
   MetaNetX MNXR94196

111. Lysophospholipase L1 (2-acylglycerophosphoethanolamine, n-C18:0), EC 3.1.1.5
   1-Acyl-sn-glycero-3-phosphoethanolamine (n-C18:0) + Water -> sn-Glycero-3-phosphoethanolamine + proton + octadecanoate (n-C18:0)  (cytoplasm)
   Genes: 525327.3.peg.1313
   MetaNetX MNXR80382

112. Lysophospholipase L1 (2-acylglycerophosphoethanolamine, n-C18:1), EC 3.1.1.5
   1-Acyl-sn-glycero-3-phosphoethanolamine (n-C18:1) + Water -> sn-Glycero-3-phosphoethanolamine + proton + octadecenoate (n-C18:1)  (cytoplasm)
   Genes: 525327.3.peg.1313
   MetaNetX MNXR80383

113. Lysophospholipase L1 (2-acylglycerophosphoglycerol, n-C12:0), EC 3.1.1.5
   1-Acyl-sn-glycero-3-phosphoglycerol (n-C12:0) + Water -> laurate + Glycerophosphoglycerol + proton  (cytoplasm)
   Genes: 525327.3.peg.1313
   MetaNetX MNXR94197

114. Glycerophosphodiester phosphodiesterase (Glycerophosphoglycerol), EC 3.1.4.46
   Glycerophosphoglycerol + Water -> Glycerol 3-phosphate + Glycerol + proton  (cytoplasm)
   Genes: 525327.3.peg.101 or 525327.3.peg.106 or 525327.3.peg.1173 or 525327.3.peg.1721 or 525327.3.peg.900
   MetaNetX MNXR69183

115. Lysophospholipase L1 (2-acylglycerophosphoglycerol, n-C14:0), EC 3.1.1.5
   1-Acyl-sn-glycero-3-phosphoglycerol (n-C14:0) + Water -> Glycerophosphoglycerol + proton + tetradecanoate (n-C14:0)  (cytoplasm)
   Genes: 525327.3.peg.1313
   MetaNetX MNXR94198

116. Lysophospholipase L1 (2-acylglycerophosphoglycerol, n-C14:1), EC 3.1.1.5
   1-Acyl-sn-glycero-3-phosphoglycerol (n-C14:1) + Water -> Glycerophosphoglycerol + proton + tetradecenoate (n-C14:1)  (cytoplasm)
   Genes: 525327.3.peg.1313
   MetaNetX MNXR94199

117. Lysophospholipase L1 (2-acylglycerophosphoglycerol, n-C16:0), EC 3.1.1.5
   1-Acyl-sn-glycero-3-phosphoglycerol (n-C16:0) + Water -> Glycerophosphoglycerol + proton + Hexadecanoate (n-C16:0)  (cytoplasm)
   Genes: 525327.3.peg.1313
   MetaNetX MNXR94200

118. Lysophospholipase L1 (2-acylglycerophosphoglycerol, n-C16:1), EC 3.1.1.5
   1-Acyl-sn-glycero-3-phosphoglycerol (n-C16:1) + Water -> Glycerophosphoglycerol + proton + Hexadecenoate (n-C16:1)  (cytoplasm)
   Genes: 525327.3.peg.1313
   MetaNetX MNXR94201

119. Lysophospholipase L1 (2-acylglycerophosphoglycerol, n-C18:0), EC 3.1.1.5
   1-Acyl-sn-glycero-3-phosphoglycerol (n-C18:0) + Water -> Glycerophosphoglycerol + proton + octadecanoate (n-C18:0)  (cytoplasm)
   Genes: 525327.3.peg.1313
   MetaNetX MNXR94202

120. Lysophospholipase L1 (2-acylglycerophosphoglycerol, n-C18:1), EC 3.1.1.5
   1-Acyl-sn-glycero-3-phosphoglycerol (n-C18:1) + Water -> Glycerophosphoglycerol + proton + octadecenoate (n-C18:1)  (cytoplasm)
   Genes: 525327.3.peg.1313
   MetaNetX MNXR69346

121. Lysophospholipase L2 (2-acylglycerophosphotidate, n-C12:0), EC 3.1.1.5
   2-dodecanoyl-sn-glycerol 3-phosphate + Water -> laurate + Glycerol 3-phosphate + 2 proton  (cytoplasm)
   Genes: 525327.3.peg.1313
   MetaNetX MNXR69347

122. Lysophospholipase L2 (2-acylglycerophosphotidate, n-C14:0), EC 3.1.1.5
   2-tetradecanoyl-sn-glycerol 3-phosphate + Water -> Glycerol 3-phosphate + 2 proton + tetradecanoate (n-C14:0)  (cytoplasm)
   Genes: 525327.3.peg.1313
   MetaNetX MNXR69348

123. Lysophospholipase L2 (2-acylglycerophosphotidate, n-C14:1), EC 3.1.1.5
   2-tetradec-7-enoyl-sn-glycerol 3-phosphate + Water -> Glycerol 3-phosphate + 2 proton + tetradecenoate (n-C14:1)  (cytoplasm)
   Genes: 525327.3.peg.1313
   MetaNetX MNXR69349

124. Lysophospholipase L2 (2-acylglycerophosphotidate, n-C16:0), EC 3.1.1.5
   2-hexadecanoyl-sn-glycerol 3-phosphate + Water -> Glycerol 3-phosphate + 2 proton + Hexadecanoate (n-C16:0)  (cytoplasm)
   Genes: 525327.3.peg.1313
   MetaNetX MNXR83224

125. Lysophospholipase L2 (2-acylglycerophosphotidate, n-C16:1), EC 3.1.1.5
   2-hexadec-9-enoyl-sn-glycerol 3-phosphate + Water -> Glycerol 3-phosphate + 2 proton + Hexadecenoate (n-C16:1)  (cytoplasm)
   Genes: 525327.3.peg.1313
   MetaNetX MNXR80385

126. Lysophospholipase L2 (2-acylglycerophosphotidate, n-C18:0), EC 3.1.1.5
   2-octadecanoyl-sn-glycerol 3-phosphate + Water -> Glycerol 3-phosphate + 2 proton + octadecanoate (n-C18:0)  (cytoplasm)
   Genes: 525327.3.peg.1313
   MetaNetX MNXR83225

127. Lysophospholipase L2 (2-acylglycerophosphotidate, n-C18:1), EC 3.1.1.5
   2-octadec-11-enoyl-sn-glycerol 3-phosphate + Water -> Glycerol 3-phosphate + 2 proton + octadecenoate (n-C18:1)  (cytoplasm)
   Genes: 525327.3.peg.1313
   MetaNetX MNXR69352

128. Lysophospholipase L2 (2-acylglycerophosphoethanolamine, n-C12:0), EC 3.1.1.5
   2-Acyl-sn-glycero-3-phosphoethanolamine (n-C12:0) + Water -> laurate + sn-Glycero-3-phosphoethanolamine + proton  (cytoplasm)
   Genes: 525327.3.peg.1313
   MetaNetX MNXR94217

129. Lysophospholipase L2 (2-acylglycerophosphoethanolamine, n-C14:0), EC 3.1.1.5
   2-Acyl-sn-glycero-3-phosphoethanolamine (n-C14:0) + Water -> sn-Glycero-3-phosphoethanolamine + proton + tetradecanoate (n-C14:0)  (cytoplasm)
   Genes: 525327.3.peg.1313
   MetaNetX MNXR3312

130. Lysophospholipase L2 (2-acylglycerophosphoethanolamine, n-C14:1), EC 3.1.1.5
   2-Acyl-sn-glycero-3-phosphoethanolamine (n-C14:1) + Water -> sn-Glycero-3-phosphoethanolamine + proton + tetradecenoate (n-C14:1)  (cytoplasm)
   Genes: 525327.3.peg.1313
   MetaNetX MNXR94218

131. Lysophospholipase L2 (2-acylglycerophosphoethanolamine, n-C16:0), EC 3.1.1.5
   2-Acyl-sn-glycero-3-phosphoethanolamine (n-C16:0) + Water -> sn-Glycero-3-phosphoethanolamine + proton + Hexadecanoate (n-C16:0)  (cytoplasm)
   Genes: 525327.3.peg.1313
   MetaNetX MNXR69370

132. Lysophospholipase L2 (2-acylglycerophosphoethanolamine, n-C16:1), EC 3.1.1.5
   2-Acyl-sn-glycero-3-phosphoethanolamine (n-C16:1) + Water -> sn-Glycero-3-phosphoethanolamine + proton + Hexadecenoate (n-C16:1)  (cytoplasm)
   Genes: 525327.3.peg.1313
   MetaNetX MNXR94219

133. Lysophospholipase L2 (2-acylglycerophosphoethanolamine, n-C18:0), EC 3.1.1.5
   2-Acyl-sn-glycero-3-phosphoethanolamine (n-C18:0) + Water -> sn-Glycero-3-phosphoethanolamine + proton + octadecanoate (n-C18:0)  (cytoplasm)
   Genes: 525327.3.peg.1313
   MetaNetX MNXR69371

134. Lysophospholipase L2 (2-acylglycerophosphoethanolamine, n-C18:1), EC 3.1.1.5
   2-Acyl-sn-glycero-3-phosphoethanolamine (n-C18:1) + Water -> sn-Glycero-3-phosphoethanolamine + proton + octadecenoate (n-C18:1)  (cytoplasm)
   Genes: 525327.3.peg.1313
   MetaNetX MNXR94220

135. Lysophospholipase L2 (2-acylglycerophosphoglycerol, n-C12:0), EC 3.1.1.5
   2-Acyl-sn-glycero-3-phosphoglycerol (n-C12:0) + Water -> laurate + Glycerophosphoglycerol + proton  (cytoplasm)
   Genes: 525327.3.peg.1313
   MetaNetX MNXR94221

136. Lysophospholipase L2 (2-acylglycerophosphoglycerol, n-C14:0), EC 3.1.1.5
   2-Acyl-sn-glycero-3-phosphoglycerol (n-C14:0) + Water -> Glycerophosphoglycerol + proton + tetradecanoate (n-C14:0)  (cytoplasm)
   Genes: 525327.3.peg.1313
   MetaNetX MNXR94222

137. Lysophospholipase L2 (2-acylglycerophosphoglycerol, n-C14:1), EC 3.1.1.5
   2-Acyl-sn-glycero-3-phosphoglycerol (n-C14:1) + Water -> Glycerophosphoglycerol + proton + tetradecenoate (n-C14:1)  (cytoplasm)
   Genes: 525327.3.peg.1313
   MetaNetX MNXR94223

138. Lysophospholipase L2 (2-acylglycerophosphoglycerol, n-C16:0), EC 3.1.1.5
   2-Acyl-sn-glycero-3-phosphoglycerol (n-C16:0) + Water -> Glycerophosphoglycerol + proton + Hexadecanoate (n-C16:0)  (cytoplasm)
   Genes: 525327.3.peg.1313
   MetaNetX MNXR94224

139. Lysophospholipase L2 (2-acylglycerophosphoglycerol, n-C16:1), EC 3.1.1.5
   2-Acyl-sn-glycero-3-phosphoglycerol (n-C16:1) + Water -> Glycerophosphoglycerol + proton + Hexadecenoate (n-C16:1)  (cytoplasm)
   Genes: 525327.3.peg.1313
   MetaNetX MNXR94225

140. Lysophospholipase L2 (2-acylglycerophosphoglycerol, n-C18:0), EC 3.1.1.5
   2-Acyl-sn-glycero-3-phosphoglycerol (n-C18:0) + Water -> Glycerophosphoglycerol + proton + octadecanoate (n-C18:0)  (cytoplasm)
   Genes: 525327.3.peg.1313
   MetaNetX MNXR94226

141. Lysophospholipase L2 (2-acylglycerophosphoglycerol, n-C18:1), EC 3.1.1.5
   2-Acyl-sn-glycero-3-phosphoglycerol (n-C18:1) + Water -> Glycerophosphoglycerol + proton + octadecenoate (n-C18:1)  (cytoplasm)
   Genes: 525327.3.peg.1313
   MetaNetX MNXR94227

Subsystem: Glycerophospholipid metabolism